Pyrimidine metabolism - Radiobacillus kanasensis
KEGG pathway rax00240
Organism: Radiobacillus kanasensis (Prokaryotes > Bacteria > Bacilli > Radiobacillus)
Projected from a reference pathway through KEGG orthologs, so not all of it need apply to this organism.
Class: Metabolism > Nucleotide metabolism

[Pyrimidine ribonucleotide biosynthesis, UMP => UDP/UTP,CDP/CTP (module M00052, complete in this genome)]
Step 1: UMP <=> UDP. ATP + UMP <=> ADP + UDP (R00158, EC 2.7.4.22). Catalysed by uridylate kinase: pyrH (KO561_09020), pyrH (KO561_16510).
Step 2: UDP <=> UTP. ATP + UDP <=> ADP + UTP (R00156, EC 2.7.4.6). Catalysed by nucleoside-diphosphate kinase: ndk (KO561_10345).
Step 3: UTP => CTP. ATP + UTP + Ammonia <=> ADP + Orthophosphate + CTP (R00571, EC 6.3.4.2). Catalysed by CTP synthase: KO561_17570. Alternatively: ATP + UTP + L-Glutamine + H2O <=> ADP + Orthophosphate + CTP + L-Glutamate (R00573, EC 6.3.4.2). Catalysed by CTP synthase: KO561_17570.
Step 4: CTP <=> CDP. ATP + CDP <=> ADP + CTP (R00570, EC 2.7.4.6). Catalysed by nucleoside-diphosphate kinase: ndk.

[Deoxyribonucleotide biosynthesis, ADP/GDP/CDP/UDP => dATP/dGTP/dCTP/dUTP (module M00053, complete in this genome)]
Step 1: ADP => dADP. dADP + Thioredoxin disulfide + H2O <=> Thioredoxin + ADP (R02017, EC 1.17.4.1). Catalysed by ribonucleoside-diphosphate reductase alpha chain: nrdE (KO561_02520); ribonucleoside-diphosphate reductase beta chain: nrdF (KO561_02515).
Step 2: dADP => dATP. ATP + dADP <=> ADP + dATP (R01137, EC 2.7.4.6). Catalysed by nucleoside-diphosphate kinase: ndk.
Step 3: New starting compound: GDP => dGDP. dGDP + Thioredoxin disulfide + H2O <=> GDP + Thioredoxin (R02019, EC 1.17.4.1). Catalysed by ribonucleoside-diphosphate reductase alpha chain: nrdE; ribonucleoside-diphosphate reductase beta chain: nrdF.
Step 4: dGDP => dGTP. ATP + dGDP <=> ADP + dGTP (R01857, EC 2.7.4.6). Catalysed by nucleoside-diphosphate kinase: ndk.
Step 5: New starting compound: CDP => dCDP. dCDP + Thioredoxin disulfide + H2O <=> Thioredoxin + CDP (R02024, EC 1.17.4.1). Catalysed by ribonucleoside-diphosphate reductase alpha chain: nrdE; ribonucleoside-diphosphate reductase beta chain: nrdF.
Step 6: dCDP <=> dCTP. ATP + dCDP <=> ADP + dCTP (R02326, EC 2.7.4.6). Catalysed by nucleoside-diphosphate kinase: ndk.
Step 7: New starting compound: UDP => dUDP. dUDP + Thioredoxin disulfide + H2O <=> Thioredoxin + UDP (R02018, EC 1.17.4.1). Catalysed by ribonucleoside-diphosphate reductase alpha chain: nrdE; ribonucleoside-diphosphate reductase beta chain: nrdF.
Step 8: dUDP <=> dUTP. ATP + dUDP <=> ADP + dUTP (R02331, EC 2.7.4.6). Catalysed by nucleoside-diphosphate kinase: ndk.

[De novo pyrimidine biosynthesis, glutamine (+ PRPP) => UMP (module M00051, partly present)]
Step 1: L-Glutamine => Carbamoyl phosphate. 2 ATP + L-Glutamine + HCO3- + H2O <=> 2 ADP + Orthophosphate + L-Glutamate + Carbamoyl phosphate (R00575, EC 6.3.5.5). Catalysed by carbamoyl-phosphate synthase large subunit: carB (KO561_01870), carB (KO561_08545); carbamoyl-phosphate synthase small subunit: KO561_01865, KO561_08540.
Step 2: Carbamoyl phosphate => N-Carbamoyl-L-aspartate. Carbamoyl phosphate + L-Aspartate <=> Orthophosphate + N-Carbamoyl-L-aspartate (R01397, EC 2.1.3.2). Catalysed by aspartate carbamoyltransferase catalytic subunit: KO561_08530.
Step 3: N-Carbamoyl-L-aspartate <=> (S)-Dihydroorotate. (S)-Dihydroorotate + H2O <=> N-Carbamoyl-L-aspartate (R01993, EC 3.5.2.3). Catalysed by dihydroorotase: KO561_08535, KO561_15995.
Step 4: (S)-Dihydroorotate <=> Orotate. (S)-Dihydroorotate + NAD+ <=> Orotate + H+ + NADH (R01869, EC 1.3.1.14). Catalysed by dihydroorotate dehydrogenase electron transfer subunit: KO561_08550; dihydroorotate dehydrogenase (NAD+) catalytic subunit: KO561_08555.
Step 5: Orotate + 5-Phospho-alpha-D-ribose 1-diphosphate <=> Orotidine 5'-phosphate. Orotidine 5'-phosphate + Diphosphate <=> Orotate + 5-Phospho-alpha-D-ribose 1-diphosphate (R01870, EC 2.4.2.10). Catalysed by orotate phosphoribosyltransferase: pyrE (KO561_08565).
Step 6: Orotidine 5'-phosphate => UMP. Orotidine 5'-phosphate <=> UMP + CO2 (R00965, EC 4.1.1.23). Catalysed by orotidine-5'-phosphate decarboxylase: pyrF (KO561_08560).

[Pyrimidine deoxyribonucleotide biosynthesis, UDP => dTTP (module M00938, partly present)]
Step 1: UDP => dUDP. Reaction R02018 (nrdE, nrdF), as in step 7 of module M00053.
Step 2: dUDP <=> dUTP. Reaction R02331 (ndk), as in step 8 of module M00053.
Step 3: dUTP => dUMP. Reaction R02100. No gene is listed for this step.
Step 4: dUMP => dTMP. dUMP + 5,10-Methylenetetrahydrofolate <=> Dihydrofolate + dTMP (R02101, EC 2.1.1.45). Catalysed by thymidylate synthase: KO561_19735, KO561_10050.
Step 5: dTMP => dTDP. ATP + dTMP <=> ADP + dTDP (R02094, EC 2.7.4.9). Catalysed by dTMP kinase: tmk (KO561_20070).
Step 6: dTDP <=> dTTP. ATP + dTDP <=> ADP + dTTP (R02093, EC 2.7.4.6). Catalysed by nucleoside-diphosphate kinase: ndk.

[Further reactions]
  Uracil => UMP. UMP + Diphosphate <=> Uracil + 5-Phospho-alpha-D-ribose 1-diphosphate (R00966, EC 2.4.2.9). Catalysed by uracil phosphoribosyltransferase: upp (KO561_17450); pyrimidine operon attenuation protein / uracil phosphoribosyltransferase: pyrR (KO561_08525).
  UMP => Uridine. UMP + H2O <=> Uridine + Orthophosphate (R00963, EC 3.1.3.5). Catalysed by 5'-nucleotidase: KO561_09825; 5'/3'-nucleotidase: surE (KO561_03885).
  Uridine => UMP. ATP + Uridine <=> ADP + UMP (R00964, EC 2.7.1.48). Catalysed by uridine kinase: udk (KO561_11640).
  Uracil <=> Pseudouridine 5'-phosphate. Uracil + D-Ribose 5-phosphate <=> Pseudouridine 5'-phosphate + H2O (R01055, EC 4.2.1.70). Catalysed by pseudouridylate synthase: KO561_04905.
  Uridine => UMP. UTP + Uridine <=> UDP + UMP (R00967). Catalysed by uridine kinase: udk.
  Uridine => UMP. GTP + Uridine <=> GDP + UMP (R00968, EC 2.7.1.48). Catalysed by uridine kinase: udk.
  Uridine => UMP. ITP + Uridine <=> IDP + UMP (R00970). Catalysed by uridine kinase: udk.
  Uridine <=> Uracil. Uridine + Orthophosphate <=> Uracil + alpha-D-Ribose 1-phosphate (R01876, EC 2.4.2.2). Catalysed by pyrimidine-nucleoside phosphorylase: KO561_10670.
  Uridine => UMP. dGTP + Uridine <=> dGDP + UMP (R01880). Catalysed by uridine kinase: udk.
  Uridine => UMP. dTTP + Uridine <=> dTDP + UMP (R02097). Catalysed by uridine kinase: udk.
  Uridine => UMP. dCTP + Uridine <=> dCDP + UMP (R02327). Catalysed by uridine kinase: udk.
  Uridine => UMP. dUTP + Uridine <=> dUDP + UMP (R02332). Catalysed by uridine kinase: udk.
  dUMP => dUDP. ATP + dUMP <=> ADP + dUDP (R02098, EC 2.7.4.9). Catalysed by dTMP kinase: tmk.
  dUMP => Deoxyuridine. dUMP + H2O <=> Deoxyuridine + Orthophosphate (R02102, EC 3.1.3.5). Catalysed by 5'-nucleotidase: KO561_09825; 5'/3'-nucleotidase: surE.
  Deoxyuridine => dUMP. ATP + Deoxyuridine <=> ADP + dUMP (R02099, EC 2.7.1.21). Catalysed by thymidine kinase: KO561_17525.
  Deoxyuridine <=> Uracil. Deoxyuridine + Orthophosphate <=> Uracil + 2-Deoxy-D-ribose 1-phosphate (R02484, EC 2.4.2.2). Catalysed by pyrimidine-nucleoside phosphorylase: KO561_10670.
  dTMP => Thymidine. dTMP + H2O <=> Thymidine + Orthophosphate (R01569, EC 3.1.3.5). Catalysed by 5'-nucleotidase: KO561_09825; 5'/3'-nucleotidase: surE.
  Thymidine => dTMP. ATP + Thymidine <=> ADP + dTMP (R01567, EC 2.7.1.21). Catalysed by thymidine kinase: KO561_17525.
  Thymidine <=> Thymine + 2-Deoxy-D-ribose 1-phosphate. Thymidine + Orthophosphate <=> Thymine + 2-Deoxy-D-ribose 1-phosphate (R01570, EC 2.4.2.2). Catalysed by pyrimidine-nucleoside phosphorylase: KO561_10670.
  dTTP => dTMP. dTTP + H2O <=> dTMP + Diphosphate (R11323, EC 3.6.1.-). Catalysed by nucleoside triphosphate pyrophosphatase: KO561_11960.
  UTP => UMP. UTP + H2O <=> UMP + Diphosphate (R00662, EC 3.6.1.-). Catalysed by nucleoside triphosphate pyrophosphatase: KO561_11960.
  CTP => CMP. CTP + H2O <=> CMP + Diphosphate (R00515, EC 3.6.1.-). Catalysed by nucleoside triphosphate pyrophosphatase: KO561_11960.
  Cytosine <=> Cytidine. Cytidine + Orthophosphate <=> Cytosine + alpha-D-Ribose 1-phosphate (R02296, EC 2.4.2.2). Catalysed by pyrimidine-nucleoside phosphorylase: KO561_10670.
  Cytidine => CMP. ATP + Cytidine <=> ADP + CMP (R00513, EC 2.7.1.48). Catalysed by uridine kinase: udk.
  CMP => Cytidine. CMP + H2O <=> Cytidine + Orthophosphate (R00511, EC 3.1.3.5). Catalysed by 5'-nucleotidase: KO561_09825; 5'/3'-nucleotidase: surE.
  Cytidine => CMP. UTP + Cytidine <=> UDP + CMP (R00516). Catalysed by uridine kinase: udk.
  CMP <=> CDP. ATP + CMP <=> ADP + CDP (R00512, EC 2.7.4.25). Catalysed by CMP/dCMP kinase: cmk (KO561_10430).
  dCMP => dUMP. dCMP + H2O <=> dUMP + Ammonia (R01663, EC 3.5.4.12). Catalysed by dCMP deaminase: KO561_11510.
  dCMP => Deoxycytidine. dCMP + H2O <=> Deoxycytidine + Orthophosphate (R01664, EC 3.1.3.5). Catalysed by 5'-nucleotidase: KO561_09825; 5'/3'-nucleotidase: surE.
  Deoxycytidine => dCMP. ATP + Deoxycytidine <=> ADP + dCMP (R01666, EC 2.7.1.74). Catalysed by deoxyadenosine/deoxycytidine kinase: KO561_00105.
  dCMP <=> dCDP. ATP + dCMP <=> ADP + dCDP (R01665, EC 2.7.4.25). Catalysed by CMP/dCMP kinase: cmk.
  2'-Deoxy-5-hydroxymethylcytidine-5'-diphosphate => 2'-Deoxy-5-hydroxymethylcytidine-5'-triphosphate. 2'-Deoxy-5-hydroxymethylcytidine-5'-diphosphate + ATP <=> 2'-Deoxy-5-hydroxymethylcytidine-5'-triphosphate + ADP (R00139, EC 2.7.4.6). Catalysed by nucleoside-diphosphate kinase: ndk.
  Deoxycytidine => Deoxyuridine. Deoxycytidine + H2O <=> Deoxyuridine + Ammonia (R02485, EC 3.5.4.5). Catalysed by cytidine deaminase: KO561_10140.
  Cytidine => CMP. GTP + Cytidine <=> GDP + CMP (R00517, EC 2.7.1.48). Catalysed by uridine kinase: udk.
  Cytidine => CMP. dATP + Cytidine <=> dADP + CMP (R01548). Catalysed by uridine kinase: udk.
  Cytidine => Uridine. Cytidine + H2O <=> Uridine + Ammonia (R01878, EC 3.5.4.5). Catalysed by cytidine deaminase: KO561_10140.
  Cytidine => CMP. dGTP + Cytidine <=> dGDP + CMP (R02091). Catalysed by uridine kinase: udk.
  Cytidine => CMP. dCTP + Cytidine <=> dCDP + CMP (R02371). Catalysed by uridine kinase: udk.
  Cytidine => CMP. dUTP + Cytidine <=> dUDP + CMP (R02372). Catalysed by uridine kinase: udk.
  2',3'-Cyclic UMP => 3'-UMP. 2',3'-Cyclic UMP + H2O <=> 3'-UMP (R03538, EC 3.1.4.16). Catalysed by 2',3'-cyclic-nucleotide 2'-phosphodiesterase / 3'-nucleotidase: KO561_18110; 2',3'-cyclic-nucleotide 2'-phosphodiesterase: KO561_09275.
  3'-UMP => Uridine. 3'-UMP + H2O <=> Uridine + Orthophosphate (R01877, EC 3.1.3.6). Catalysed by 2',3'-cyclic-nucleotide 2'-phosphodiesterase / 3'-nucleotidase: KO561_18110; 5'/3'-nucleotidase: surE.
  2',3'-Cyclic CMP => 3'-CMP. 2',3'-Cyclic CMP + H2O <=> 3'-CMP (R03929, EC 3.1.4.16). Catalysed by 2',3'-cyclic-nucleotide 2'-phosphodiesterase / 3'-nucleotidase: KO561_18110; 2',3'-cyclic-nucleotide 2'-phosphodiesterase: KO561_09275.
  3'-CMP => Cytidine. 3'-CMP + H2O <=> Cytidine + Orthophosphate (R02370, EC 3.1.3.6). Catalysed by 2',3'-cyclic-nucleotide 2'-phosphodiesterase / 3'-nucleotidase: KO561_18110; 5'/3'-nucleotidase: surE.

[Modules complete in this genome]
  Pyrimidine ribonucleotide biosynthesis, UMP => UDP/UTP,CDP/CTP (M00052)
  Deoxyribonucleotide biosynthesis, ADP/GDP/CDP/UDP => dATP/dGTP/dCTP/dUTP (M00053)
